Cell cycle organisation > DNA replication > telomere replication > telomeric dsDNA-binding protein
Carpinus fangiana, MapMan bin assignment (PLAZA 5.0)

Identifier: 13.2.5.3
Parent bin: Cell cycle organisation > DNA replication > telomere replication

Genes assigned to this bin (6):
Cfa017364, Cfa011519, Cfa021527, Cfa016855, Cfa003540, Cfa001457
